Polyketide sugar unit biosynthesis - Actinomyces respiraculi
KEGG pathway arep00523
Organism: Actinomyces respiraculi (Prokaryotes > Bacteria > Actinomycetota > Actinomyces)
Projected from a reference pathway through KEGG orthologs, so not all of it need apply to this organism.
Class: Metabolism > Metabolism of terpenoids and polyketides

dTDP-L-Rha biosynthesis, Glc-1P => dTDP-L-Rha (module M00793, complete in this genome)
1) D-Glucose 1-phosphate => dTDP-glucose. dTTP + D-Glucose 1-phosphate <=> Diphosphate + dTDP-glucose (R02328, EC 2.7.7.24). Catalysed by glucose-1-phosphate thymidylyltransferase: ID810_01880, rfbA (ID810_02375).
2) dTDP-glucose => dTDP-4-oxo-6-deoxy-D-glucose. dTDP-glucose <=> dTDP-4-oxo-6-deoxy-D-glucose + H2O (R06513, EC 4.2.1.46). Catalysed by dTDP-glucose 4,6-dehydratase: rfbB (ID810_02250).
3) dTDP-4-oxo-6-deoxy-D-glucose <=> dTDP-4-dehydro-beta-L-rhamnose (R06514, EC 5.1.3.13). Catalysed by dTDP-4-dehydrorhamnose 3,5-epimerase: ID810_04475; dTDP-4-dehydrorhamnose 3,5-epimerase/reductase: ID810_02320.
4) dTDP-4-dehydro-beta-L-rhamnose => dTDP-L-rhamnose. dTDP-L-rhamnose + NADP+ <=> dTDP-4-dehydro-beta-L-rhamnose + NADPH + H+ (R02777, EC 1.1.1.133). Catalysed by dTDP-4-dehydrorhamnose reductase: ID810_10040; dTDP-4-dehydrorhamnose 3,5-epimerase/reductase: ID810_02320.

Modules complete in this genome
  dTDP-L-Rha biosynthesis, Glc-1P => dTDP-L-Rha (M00793)
